Anaplerotic Reactions in Chryseobacterium soli DSM 19298
Subsystem of EMBL GEMs Chryseobacterium soli DSM 19298, a genome-scale metabolic model of Chryseobacterium soli DSM 19298. It holds 7 reactions and 8 genes.
The model file names no subsystems; reactions are grouped by the subsystem or pathway that their identifiers have in BiGG, VMH, KEGG or MetaCyc, so a group may be only a fragment of its pathway.

reaction | equation | compartment | EC | gene rule | PMID
Isocitrate lyase | Isocitrate → Glyoxylate + Succinate | cytosol | 4.1.3.1 | WP_034709900.1 | -
Malate synthase | Acetyl-CoA + Glyoxylate + H2O → CoA + H+ + L-Malate | cytosol | 2.3.3.9 | WP_034709898.1 | -
Malic enzyme (NADP) | L-Malate + NADP+ → CO2 + NADPH + Pyruvate | cytosol | 1.1.1.40 | WP_034712595.1 | -
Inorganic diphosphatase | H2O + Diphosphate → H+ + 2 Phosphate | cytosol | 3.6.1.1 | WP_034708964.1 or WP_034710087.1 or WP_034712417.1 | -
Inorganic triphosphatase | H2O + Inorganic triphosphate → H+ + Phosphate + Diphosphate | cytosol | 3.6.1.25 | WP_034708964.1 or WP_034710087.1 | -
Phosphoenolpyruvate carboxylase | CO2 + H2O + Phosphoenolpyruvate → H+ + Oxaloacetate + Phosphate | cytosol | 4.1.1.31 | WP_034709676.1 | -
Phosphoenolpyruvate carboxykinase | ATP + Oxaloacetate → ADP + CO2 + Phosphoenolpyruvate | cytosol | 4.1.1.49 | WP_034708350.1 | -